Clusters of the STRING functional association network
Organism: Citrus sinensis

Replication factor C, C-terminal, and Checkpoint protein Rad17/Rad24: A0A067F820, A0A067GPA0, A0A067GZ18, A0A067GZG6, A0A067H039
DNA replication initiation: A0A067DVL2, A0A067EJD6, A0A067EK85, A0A067EL54, A0A067ESE4, A0A067FU97, A0A067G9Z8, A0A067GQ46, A0A067GQV2, A0A067GUW4
Alpha DNA polymerase:primase complex: A0A067EK85, A0A067G9Z8, A0A067GQ46, A0A067GQV2, A0A067GUW4
Translesion synthesis: A0A067DYB3, A0A067E098, A0A067E290, A0A067ER05, A0A067FTI4, A0A067GCD8
Activation of the pre-replicative complex, and Replication fork arrest: A0A067D511, A0A067DN82, A0A067DQ65, A0A067DQ80, A0A067DTW5, A0A067DVM1, A0A067DX98, A0A067DYE9, A0A067E0R7, A0A067E9V0, A0A067EEX3, A0A067ELZ4, A0A067EM99, A0A067EN25, A0A067ESJ5, A0A067ET41, A0A067EV84, A0A067EW69, A0A067F1G4, A0A067F1M3, A0A067FBU0, A0A067FE55, A0A067FHL8, A0A067FQA5, A0A067FR76, A0A067FT24, A0A067FXW9, A0A067FZ19, A0A067G0H9, A0A067G8X4, A0A067GC94, A0A067GEU2, A0A067GEY0, A0A067H309, MCM7, A0A067H5B7, A0A067H648, A0A067HEA5
DNA replication initiation, and CDC6 association with the ORC:origin complex: A0A067DQ65, A0A067DQ80, A0A067DTW5, A0A067DVM1, A0A067DX98, A0A067DYE9, A0A067E0R7, A0A067E9V0, A0A067EEX3, A0A067EN25, A0A067EW69, A0A067F1M3, A0A067FBU0, A0A067FHL8, A0A067FR76, A0A067FXW9, A0A067FZ19, A0A067GC94, A0A067GEU2, A0A067GEY0, A0A067H309, MCM7, A0A067H5B7
DNA replication initiation, and Origin recognition complex: A0A067DQ80, A0A067DVM1, A0A067DYE9, A0A067E9V0, A0A067EEX3, A0A067EW69, A0A067F1M3, A0A067FBU0, A0A067FHL8, A0A067FR76, A0A067FXW9, A0A067FZ19, A0A067GC94, A0A067GEU2, A0A067GEY0, A0A067H309, MCM7, A0A067H5B7
MCM complex, and AAA lid domain: A0A067DVM1, A0A067EEX3, A0A067EW69, A0A067F1M3, A0A067FHL8, A0A067FR76, A0A067FXW9, A0A067FZ19, A0A067GC94, A0A067GEU2, A0A067GEY0, MCM7
MCM N-terminal domain, and AAA lid domain: A0A067EEX3, A0A067EW69, A0A067F1M3, A0A067FHL8, A0A067GEU2, MCM7
Origin recognition complex: A0A067DQ80, A0A067E9V0, A0A067FBU0, A0A067H309, A0A067H5B7
MCM domain, and DNA replication factor Cdt1: A0A067DQ65, A0A067DTW5, A0A067DX98, A0A067E0R7, A0A067EN25
Replication fork arrest, and GINS complex: A0A067D511, A0A067ELZ4, A0A067EM99, A0A067ESJ5, A0A067EV84, A0A067FE55, A0A067FQA5, A0A067FT24, A0A067G0H9, A0A067G8X4, A0A067H648
GINS complex, and Minichromosome loss protein Mcl1, middle region: A0A067FE55, A0A067FQA5, A0A067FT24, A0A067G0H9, A0A067G8X4
DNA replication factor A complex: A0A067DLJ6, A0A067E5M0, A0A067EEC2, A0A067FQL9, A0A067GUR0
Mixed, incl. Homologous DNA Pairing and Strand Exchange, and Sensing of DNA Double Strand Breaks: A0A067D0P4, A0A067D5H5, A0A067D7C1, A0A067DC70, A0A067DE43, A0A067DI60, A0A067DRL8, A0A067DSR6, A0A067DTD0, A0A067DZ11, A0A067E4T7, A0A067E5I6, A0A067EBQ6, A0A067ECB5, A0A067ECN9, A0A067EG20, A0A067EHN3, A0A067EUC1, A0A067EUW4, A0A067EV06, A0A067EXA5, A0A067EYE8, A0A067EYF6, A0A067F0I7, A0A067F1W5, A0A067F2Q0, A0A067FIC2, A0A067FIG0, A0A067FIT4, A0A067FLI8, A0A067FM96, A0A067FQF9, A0A067FQH5, A0A067FTZ0, A0A067FU09, A0A067FVC1, A0A067FYF8, A0A067FYT6, A0A067G0E3, A0A067G1R0, A0A067G2B6, A0A067G2F0, A0A067G5Q5, A0A067G6K4, A0A067G776, A0A067GEE9, A0A067GGE2, A0A067GI13, A0A067GL84, A0A067GL99, A0A067GQJ5, A0A067GZJ3, A0A067H2F0, A0A067H2Q0, A0A067H4F2, A0A067H4W4, A0A067HBZ9, A0A067HGG7, A0A067HH66
Sensing of DNA Double Strand Breaks, and HDR through Single Strand Annealing (SSA): A0A067D5H5, A0A067D7C1, A0A067DC70, A0A067DRL8, A0A067DSR6, A0A067E4T7, A0A067EBQ6, A0A067ECB5, A0A067ECN9, A0A067EG20, A0A067EUW4, A0A067EV06, A0A067EYE8, A0A067EYF6, A0A067FIC2, A0A067FIG0, A0A067FIT4, A0A067FLI8, A0A067FM96, A0A067FQF9, A0A067FQH5, A0A067FTZ0, A0A067FU09, A0A067FVC1, A0A067FYF8, A0A067FYT6, A0A067G1R0, A0A067G2B6, A0A067G6K4, A0A067G776, A0A067GEE9, A0A067GI13, A0A067GL84, A0A067GL99, A0A067GZJ3, A0A067H2F0, A0A067H2Q0, A0A067H4W4, A0A067HBZ9, A0A067HGG7, A0A067HH66
Sensing of DNA Double Strand Breaks, and HDR through Single Strand Annealing (SSA): A0A067D5H5, A0A067D7C1, A0A067DC70, A0A067DRL8, A0A067DSR6, A0A067EBQ6, A0A067EUW4, A0A067EV06, A0A067EYE8, A0A067FIC2, A0A067FIT4, A0A067FLI8, A0A067FM96, A0A067FQF9, A0A067FQH5, A0A067FTZ0, A0A067FU09, A0A067FVC1, A0A067FYF8, A0A067FYT6, A0A067G1R0, A0A067G2B6, A0A067G6K4, A0A067G776, A0A067GEE9, A0A067GI13, A0A067GL84, A0A067GZJ3, A0A067H2F0, A0A067H2Q0, A0A067H4W4, A0A067HBZ9, A0A067HGG7, A0A067HH66
Mixed, incl. Sensing of DNA Double Strand Breaks, and Checkpoint clamp complex: A0A067D5H5, A0A067D7C1, A0A067DRL8, A0A067DSR6, A0A067EBQ6, A0A067EUW4, A0A067EV06, A0A067EYE8, A0A067FIT4, A0A067FLI8, A0A067FM96, A0A067FQH5, A0A067FTZ0, A0A067FU09, A0A067FYF8, A0A067FYT6, A0A067G1R0, A0A067G2B6, A0A067G6K4, A0A067GEE9, A0A067GL84, A0A067GZJ3, A0A067H4W4, A0A067HBZ9, A0A067HGG7, A0A067HH66
Mixed, incl. Checkpoint clamp complex, and 5-flap endonuclease activity: A0A067D5H5, A0A067D7C1, A0A067DRL8, A0A067EBQ6, A0A067EV06, A0A067EYE8, A0A067FIT4, A0A067FYF8, A0A067FYT6, A0A067GEE9, A0A067GL84, A0A067GZJ3, A0A067H4W4, A0A067HBZ9, A0A067HGG7
Mixed, incl. 5-flap endonuclease activity, and Replication factor A protein 2: A0A067DRL8, A0A067EV06, A0A067FIT4, A0A067FYF8, A0A067GEE9, A0A067GL84, A0A067GZJ3, A0A067H4W4, A0A067HBZ9, A0A067HGG7
Mixed, incl. AAA domain, and Replication factor A protein 2: A0A067DRL8, A0A067FIT4, A0A067FYF8, A0A067GEE9, A0A067HBZ9
Cytosolic large ribosomal subunit: A0A067D4M8, A0A067D8S6, A0A067DL88, A0A067DM66, A0A067DRV3, A0A067DUX3, A0A067DVN6, A0A067E2Q8, A0A067E493, A0A067E8D7, A0A067E951, A0A067E9Y3, A0A067EBT7, A0A067EEU2, A0A067EIH3, A0A067EKE4, A0A067EPW5, A0A067ER17, A0A067ESL9, A0A067F063, A0A067FEZ1, A0A067FK20, A0A067FSX8, A0A067FWK2, A0A067FYX2, A0A067G028, A0A067G0Q0, A0A067G5J8, A0A067GD54, A0A067GGN9, A0A067GN97, A0A067GQC6, A0A067GRR5, A0A067GUB7, A0A067GVM7, A0A067H6Y6, A0A067HG57, A0A067HGQ9
Checkpoint clamp complex: A0A067D5H5, A0A067D7C1, A0A067EBQ6, A0A067EYE8, A0A067FYT6
Sensing of DNA Double Strand Breaks: A0A067DSR6, A0A067EUW4, A0A067FLI8, A0A067FM96, A0A067FQH5, A0A067FTZ0, A0A067FU09, A0A067G1R0, A0A067G2B6, A0A067G6K4, A0A067HH66
Mre11 complex: A0A067DSR6, A0A067FLI8, A0A067FM96, A0A067FTZ0, A0A067G6K4
Cytosolic large ribosomal subunit: A0A067D4M8, A0A067D8S6, A0A067DL88, A0A067DRV3, A0A067DUX3, A0A067DVN6, A0A067E2Q8, A0A067E493, A0A067E951, A0A067E9Y3, A0A067EBT7, A0A067EEU2, A0A067EIH3, A0A067EKE4, A0A067EPW5, A0A067ER17, A0A067ESL9, A0A067F063, A0A067FEZ1, A0A067FK20, A0A067FYX2, A0A067G028, A0A067G0Q0, A0A067G5J8, A0A067GD54, A0A067GGN9, A0A067GQC6, A0A067GRR5, A0A067GUB7, A0A067GVM7, A0A067H6Y6, A0A067HG57, A0A067HGQ9
DNA topoisomerase, and RQC domain: A0A067E4T7, A0A067ECB5, A0A067ECN9, A0A067EG20, A0A067GL99
Mixed, incl. DNA recombination and repair protein RecA-like, ATP-binding domain, and SNF2 domain-containing protein CLSY/DRD1: A0A067D0P4, A0A067DE43, A0A067DI60, A0A067DTD0, A0A067DZ11, A0A067E5I6, A0A067EHN3, A0A067EUC1, A0A067EXA5, A0A067F0I7, A0A067F1W5, A0A067F2Q0, A0A067G0E3, A0A067G2F0, A0A067G5Q5, A0A067GGE2, A0A067GQJ5, A0A067H4F2
DNA recombination and repair protein RecA-like, ATP-binding domain, and SNF2 domain-containing protein CLSY/DRD1: A0A067D0P4, A0A067DTD0, A0A067DZ11, A0A067E5I6, A0A067EHN3, A0A067EXA5, A0A067F0I7, A0A067G0E3, A0A067G2F0, A0A067G5Q5, A0A067GGE2, A0A067H4F2
DNA repair Rad51/transcription factor NusA, alpha-helical, and SNF2 domain-containing protein CLSY/DRD1: A0A067D0P4, A0A067EXA5, A0A067F0I7, A0A067G2F0, A0A067G5Q5, A0A067GGE2
DNA recombination and repair protein RecA-like, ATP-binding domain: A0A067DTD0, A0A067DZ11, A0A067E5I6, A0A067EHN3, A0A067G0E3, A0A067H4F2
Cytosolic large ribosomal subunit: A0A067D4M8, A0A067D8S6, A0A067DRV3, A0A067DUX3, A0A067DVN6, A0A067E493, A0A067E951, A0A067E9Y3, A0A067EBT7, A0A067EEU2, A0A067EIH3, A0A067EKE4, A0A067EPW5, A0A067ER17, A0A067F063, A0A067FEZ1, A0A067FK20, A0A067FYX2, A0A067G028, A0A067G0Q0, A0A067G5J8, A0A067GD54, A0A067GGN9, A0A067GRR5, A0A067GUB7, A0A067H6Y6, A0A067HG57, A0A067HGQ9
Mismatch repair complex, and DNA mismatch repair protein MutS/MSH: A0A067DV51, A0A067EAQ6, A0A067EEF5, A0A067ESM6, A0A067F3U3, A0A067F959, A0A067FAT5, A0A067G7H2, A0A067H5J5, A0A067HGE8, A0A067HGV4
Mismatch repair complex: A0A067DV51, A0A067FAT5, A0A067H5J5, A0A067HGE8, A0A067HGV4
Mixed, incl. Double-strand break repair via nonhomologous end joining, and POLB-Dependent Long Patch Base Excision Repair: A0A067DAD2, A0A067DFC0, A0A067DJR5, A0A067DK38, A0A067DKR6, A0A067DLS4, A0A067DM34, A0A067DMZ7, A0A067DN52, A0A067DN88, A0A067DNE0, A0A067DW21, A0A067DWF0, A0A067DXY2, A0A067E7V2, A0A067EF98, A0A067EIJ3, A0A067EQB7, A0A067ERK9, A0A067ERS5, A0A067ESZ4, A0A067EVU5, A0A067EYM3, A0A067EYV8, A0A067F0M7, A0A067F0N6, A0A067F3I9, A0A067F714, A0A067F754, A0A067F9I5, A0A067FAQ2, A0A067FEP3, A0A067FIA8, A0A067FM35, A0A067FV76, A0A067FXL8, A0A067G1L8, A0A067G263, A0A067G754, A0A067GLE2, A0A067GV66, A0A067H1V2, A0A067H4W7, A0A067H5T7, A0A067H8C1
Cytosolic large ribosomal subunit: A0A067D4M8, A0A067DRV3, A0A067DUX3, A0A067DVN6, A0A067E493, A0A067E951, A0A067E9Y3, A0A067EBT7, A0A067EEU2, A0A067EIH3, A0A067EKE4, A0A067EPW5, A0A067ER17, A0A067FEZ1, A0A067FK20, A0A067FYX2, A0A067G0Q0, A0A067G5J8, A0A067GGN9, A0A067GRR5, A0A067GUB7, A0A067H6Y6, A0A067HG57
Double-strand break repair via nonhomologous end joining, and POLB-Dependent Long Patch Base Excision Repair: A0A067DAD2, A0A067DFC0, A0A067DJR5, A0A067DK38, A0A067DLS4, A0A067DM34, A0A067DMZ7, A0A067DN88, A0A067DNE0, A0A067DW21, A0A067DWF0, A0A067E7V2, A0A067EQB7, A0A067ESZ4, A0A067EVU5, A0A067EYM3, A0A067EYV8, A0A067F0M7, A0A067F0N6, A0A067F3I9, A0A067F714, A0A067F754, A0A067F9I5, A0A067FAQ2, A0A067FEP3, A0A067FM35, A0A067GV66, A0A067H1V2, A0A067H4W7, A0A067H5T7, A0A067H8C1
Double-strand break repair via nonhomologous end joining, and Cyclin PHO80-like: A0A067DAD2, A0A067DFC0, A0A067DM34, A0A067DMZ7, A0A067DN88, A0A067DNE0, A0A067DWF0, A0A067E7V2, A0A067ESZ4, A0A067EYM3, A0A067EYV8, A0A067F0M7, A0A067F0N6, A0A067F3I9, A0A067F714, A0A067F754, A0A067F9I5, A0A067FAQ2, A0A067FEP3, A0A067GV66, A0A067H1V2, A0A067H4W7
Double-strand break repair via nonhomologous end joining, and APEX1-Independent Resolution of AP Sites via the Single Nucleotide Replacement Pathway: A0A067DMZ7, A0A067DN88, A0A067DNE0, A0A067DWF0, A0A067E7V2, A0A067ESZ4, A0A067EYV8, A0A067F0M7, A0A067F0N6, A0A067F3I9, A0A067F714, A0A067F754, A0A067FAQ2, A0A067FEP3, A0A067GV66, A0A067H1V2, A0A067H4W7
Double-strand break repair via nonhomologous end joining: A0A067DMZ7, A0A067DNE0, A0A067DWF0, A0A067E7V2, A0A067F0M7, A0A067F3I9, A0A067F714, A0A067F754, A0A067FAQ2, A0A067FEP3, A0A067H1V2, A0A067H4W7
